MapMan bin: Solute transport > channels > MIP family > X-intrinsic protein (XIP)
Species: Helianthus annuus
Database: MapMan bin assignment (PLAZA 5.0)
Identifier: 24.3.1.5
Parent bin: Solute transport > channels > MIP family

Genes assigned to this bin (2):
- HanXRQChr10g0296311
- HanXRQChr10g0296301
